D-ribose degradation in Amycolatopsis suaedae

Class: Carbohydrate metabolism. Proteins placed by automatic annotation (unreviewed entries).

Sub-pathway: D-ribose 5-phosphate from beta-D-ribopyranose
Step 2 of 2: ribokinase (EC 2.7.1.15). Genes: rbsK (EWH70_03815, A0A4Q7JB53)
  D-ribose + ATP = D-ribose 5-phosphate + ADP + H(+) [RHEA:13697]
